One subsystem of Path2Models BMID000000140302, a genome-scale metabolic model of Tremblaya princeps (strain PCIT): 1 reaction.
The model assigns no subsystems; reactions are grouped by the KEGG pathway of their KEGG reaction, so a group may be only a fragment of its pathway. Arrows are two-way because the pipeline did not curate directions.

- H(+) + NADH(2-) + acetyl-CoA(4-) <=> CoA + acetaldehyde + NAD(+) in the intracellular. acetaldehyde:NAD+ oxidoreductase (CoA-acetylating) (EC 1.2.1.10), no gene assigned.

Subsystem: Benzoate degradation